Organism: Asparagus officinalis
Source: MapMan bin assignment (PLAZA 5.0)

Genes assigned to this bin (1):
- evm.TU.AsparagusV1_05.2041.V1.1

MapMan bin: RNA processing > messenger ribonucleoparticle (mRNP) export > TREX/THO mRNP trafficking complex > THO subcomplex > component THOC6
Identifier: 16.10.1.1.5
Parent bin: RNA processing > messenger ribonucleoparticle (mRNP) export > TREX/THO mRNP trafficking complex > THO subcomplex
